Lipid metabolism > lipid trafficking > endoplasmic reticulum-plastid lipid transfer > TGD lipid importer complex > permease component TGD1
Arabidopsis thaliana, MapMan bin assignment (MapMan store resource 532)

Identifier: 5.7.3.2.1
Parent bin: Lipid metabolism > lipid trafficking > endoplasmic reticulum-plastid lipid transfer > TGD lipid importer complex

Genes assigned to this bin (1):
- ABCI14 (trigalactosyldiacylglycerol 1)
